# Histidine metabolism - Desulfobaculum bizertense
KEGG pathway pbiz00340
Organism: Desulfobaculum bizertense (Prokaryotes > Bacteria > Thermodesulfobacteriota > Desulfobaculum)
Genes are placed on KEGG's reference pathway by orthology. The organism may not use every step.
Class: Metabolism > Amino acid metabolism

Histidine biosynthesis, PRPP => histidine (module M00026, partly present)
Step 1: 5-Phospho-alpha-D-ribose 1-diphosphate <=> 1-(5-Phospho-D-ribosyl)-ATP. 1-(5-Phospho-D-ribosyl)-ATP + Diphosphate <=> ATP + 5-Phospho-alpha-D-ribose 1-diphosphate (R01071, EC 2.4.2.17). Catalysed by ATP phosphoribosyltransferase: hisG (LWC08_12110).
Step 2: 1-(5-Phospho-D-ribosyl)-ATP => Phosphoribosyl-AMP. Reaction R04035. No gene is listed for this step.
Step 3: Phosphoribosyl-AMP => 5-(5-Phospho-D-ribosylaminoformimino)-1-(5-phosphoribosyl)-imidazole-4-carboxamide. Phosphoribosyl-AMP + H2O <=> 5-(5-Phospho-D-ribosylaminoformimino)-1-(5-phosphoribosyl)-imidazole-4-carboxamide (R04037, EC 3.5.4.19). Catalysed by phosphoribosyl-AMP cyclohydrolase: hisI (LWC08_12115).
Step 4: 5-(5-Phospho-D-ribosylaminoformimino)-1-(5-phosphoribosyl)-imidazole-4-carboxamide <=> N-(5'-Phospho-D-1'-ribulosylformimino)-5-amino-1-(5''-phospho-D-ribosyl)-4-imidazolecarboxamide (R04640, EC 5.3.1.16). Catalysed by phosphoribosylformimino-5-aminoimidazole carboxamide ribotide isomerase: hisA (LWC08_00670).
Step 5: N-(5'-Phospho-D-1'-ribulosylformimino)-5-amino-1-(5''-phospho-D-ribosyl)-4-imidazolecarboxamide => D-erythro-1-(Imidazol-4-yl)glycerol 3-phosphate. N-(5'-Phospho-D-1'-ribulosylformimino)-5-amino-1-(5''-phospho-D-ribosyl)-4-imidazolecarboxamide + L-Glutamine <=> D-erythro-1-(Imidazol-4-yl)glycerol 3-phosphate + 1-(5'-Phosphoribosyl)-5-amino-4-imidazolecarboxamide + L-Glutamate (R04558, EC 4.3.2.10). Catalysed by imidazole glycerol-phosphate synthase subunit HisF: hisF (LWC08_05810); imidazole glycerol-phosphate synthase subunit HisH: hisH (LWC08_05805).
Step 6: D-erythro-1-(Imidazol-4-yl)glycerol 3-phosphate => 3-(Imidazol-4-yl)-2-oxopropyl phosphate. D-erythro-1-(Imidazol-4-yl)glycerol 3-phosphate <=> 3-(Imidazol-4-yl)-2-oxopropyl phosphate + H2O (R03457, EC 4.2.1.19). Catalysed by imidazoleglycerol-phosphate dehydratase: hisB (LWC08_00660).
Step 7: 3-(Imidazol-4-yl)-2-oxopropyl phosphate <=> L-Histidinol phosphate. L-Histidinol phosphate + 2-Oxoglutarate <=> 3-(Imidazol-4-yl)-2-oxopropyl phosphate + L-Glutamate (R03243, EC 2.6.1.9). Catalysed by histidinol-phosphate aminotransferase: hisC (LWC08_10815).
Step 8: L-Histidinol phosphate => L-Histidinol. Reaction R03013. No gene is listed for this step.
Step 9: L-Histidinol => L-Histidinal. L-Histidinol + NAD+ <=> L-Histidinal + NADH + H+ (R03012, EC 1.1.1.23). Catalysed by histidinol dehydrogenase: hisD (LWC08_01070).
Step 10: L-Histidinal => L-Histidine. L-Histidinal + H2O + NAD+ <=> L-Histidine + NADH + H+ (R01163, EC 1.1.1.23). Catalysed by histidinol dehydrogenase: hisD.

Further reactions
* L-Histidine => Urocanate. L-Histidine <=> Urocanate + Ammonia (R01168, EC 4.3.1.3). Catalysed by histidine ammonia-lyase: LWC08_01870.
